MapMan bin: Protein modification > phosphorylation > TKL protein kinase superfamily > receptor-like protein kinase (RLCK-XI)
Species: Saccharum spontaneum
Database: MapMan bin assignment (PLAZA 5.0)
Identifier: 18.4.1.41
Parent bin: Protein modification > phosphorylation > TKL protein kinase superfamily

Genes assigned to this bin (4):
Sspon.01G0037620-2D Sspon.06G0007950-1A Sspon.06G0007950-2C Sspon.01G0037620-1T
